A KEGG organism pathway
Organism: Carassius auratus (goldfish) (Eukaryotes > Animals > Fishes > Cypriniformes)
Projected from a reference pathway through KEGG orthologs, so not all of it need apply to this organism.

Reactions:
- Sulfate <=> Adenylyl sulfate. ATP + Sulfate <=> Diphosphate + Adenylyl sulfate (R00529, EC 2.7.7.4). Catalysed by 3'-phosphoadenosine 5'-phosphosulfate synthase: 113044030, 113044032, 113044282, 113056226, 113082377, papss2b (113111786), 113113676, 113117510.
- Adenylyl sulfate => 3'-Phosphoadenylyl sulfate. ATP + Adenylyl sulfate <=> ADP + 3'-Phosphoadenylyl sulfate (R00509, EC 2.7.1.25). Catalysed by 3'-phosphoadenosine 5'-phosphosulfate synthase: 113044030, 113044032, 113044282, 113056226, 113082377, papss2b, 113113676, 113117510.
- 3'-Phosphoadenylyl sulfate => Adenylyl sulfate. 3'-Phosphoadenylyl sulfate + H2O <=> Adenylyl sulfate + Orthophosphate (R00508, EC 3.1.3.7). Catalysed by 3'(2'), 5'-bisphosphate nucleotidase: 113037854, bpnt1 (113063389), 113121198; Golgi-resident PAP phosphatase: 113068435, bpnt2 (113115275).
- Sulfite => Sulfate. Sulfite + Oxygen + H2O <=> Sulfate + Hydrogen peroxide (R00533, EC 1.8.3.1). Catalysed by sulfite oxidase: suox (113069253).
- Hydrogen sulfide => S-Sulfanylglutathione. Hydrogen sulfide + Glutathione + Quinone <=> S-Sulfanylglutathione + Hydroquinone (R11929, EC 1.8.5.8). Catalysed by eukaryotic sulfide quinone oxidoreductase: 113043523, 113043524, 113067036.
- S-Sulfanylglutathione => Sulfite. S-Sulfanylglutathione + Oxygen + H2O <=> Glutathione + Sulfite (R08678, EC 1.13.11.18). Catalysed by sulfur dioxygenase: ethe1 (113115803).
- Methanethiol => Hydrogen sulfide. Methanethiol + Oxygen + H2O <=> Hydrogen sulfide + Formaldehyde + Hydrogen peroxide (R01851, EC 1.8.3.4). Catalysed by methanethiol oxidase: 113059747, 113059763, 113115970.
- Thiosulfate => Sulfite. Thiosulfate + Cyanide ion <=> Sulfite + Thiocyanate (R01931, EC 2.8.1.1). Catalysed by thiosulfate/3-mercaptopyruvate sulfurtransferase: mpst (113047648).

Name of this pathway: Sulfur metabolism - Carassius auratus (goldfish)
KEGG pathway caua00920
Class: Metabolism > Energy metabolism

Sulfur is an essential element for life and the metabolism of organic sulfur compounds plays an important role in the global sulfur cycle. Sulfur occurs in various oxidation states ranging from +6 in sulfate to -2 in sulfide (H2S). Sulfate reduction can occur in both an energy consuming assimilatory pathway and an energy producing dissimilatory pathway. The assimilatory pathway, which is found in a wide range of organisms, produces reduced sulfur compounds for the biosynthesis of S-containing amino acids and does not lead to direct excretion of sulfide. In the dissimilatory pathway, which is restricted to obligatory anaerobic bacterial and archaeal lineages, sulfate (or sulfur) is the terminal electron acceptor of the respiratory chain producing large quantities of inorganic sulfide. Both pathways start from the activation of sulfate by reaction with ATP to form adenylyl sulfate (APS). In the assimilatory pathway APS is converted to 3'-phosphoadenylyl sulfate (PAPS) and then reduced to sulfite, and sulfite is further reduced to sulfide by the assimilatory sulfite reductase. In the dissimilatory pathway APS is directly reduced to sulfite, and sulfite is further reduced to sulfide by the dissimilatory sulfite reductase. The capacity for oxidation of sulfur is quite widespread among bacteria and archaea, comprising phototrophs and chemolithoautotrophs. The SOX (sulfur-oxidation) system is a well-known sulfur oxidation pathway and is found in both photosynthetic and non-photosynthetic sulfur-oxidizing bacteria. Green sulfur bacteria and purple sulfur bacteria carry out anoxygenic photosynthesis with reduced sulfur compounds such as sulfide and elemental sulfur, as well as thiosulfate (in some species with the SOX system), as the electron donor for photoautotrophic growth. In some chemolithoautotrophic sulfur oxidizers (such as Thiobacillus denitrificans), it has been suggested that dissimilatory sulfur reduction enzymes operate in the reverse direction, forming a sulfur oxidation pathway from sulfite to APS and then to sulfate.
